NAD metabolism in Ruminococcus faecis ERR1022432
Subsystem of AGORA2 Ruminococcus faecis ERR1022432, a genome-scale metabolic model of Ruminococcus faecis ERR1022432, version 2.01. It holds 16 reactions and 27 genes.

1. L-aspartate oxidase, EC 1.4.3.16
   L-aspartate + H2O + O2 → Hydrogen peroxide + Ammonium + Oxaloacetate  (cytosol)
   Genes: ERR1022432.contigs.RAST.CDS.4932 or ERR1022432.contigs.RAST.CDS.7044 or ERR1022432.contigs.RAST.CDS.7389

2. L-aspartate oxidase, EC 1.4.3.16
   L-aspartate + Fumarate → H+ + Iminoaspartate + Succinate  (cytosol)

3. quinolinate synthase, EC 4.1.99.-
   Dihydroxyacetone phosphate + Iminoaspartate → 2 H2O + phosphate + quinolinate(2-)  (cytosol)
   Genes: ERR1022432.contigs.RAST.CDS.4933 or ERR1022432.contigs.RAST.CDS.7043

4. Nicotinate-Nucleotide Diphosphorylase (Carboxylating), EC 2.4.2.19
   2 H+ + 5-Phospho-alpha-D-ribose 1-diphosphate + quinolinate(2-) → CO2 + Nicotinate D-ribonucleotide + Diphosphate  (cytosol)
   Genes: ERR1022432.contigs.RAST.CDS.7045 or ERR1022432.contigs.RAST.CDS.4931

5. Nicotinate-Nucleotide Adenylyltransferase, EC 2.7.7.1, 2.7.7.18
   ATP + H+ + Nicotinate D-ribonucleotide → Deamino-NAD+ + Diphosphate  (cytosol)
   Genes: ERR1022432.contigs.RAST.CDS.3654 or ERR1022432.contigs.RAST.CDS.3402

6. NAD synthase (nh3), EC 6.3.1.5, 6.3.5.1
   ATP + Deamino-NAD+ + Ammonium → AMP + H+ + NAD+ + Diphosphate  (cytosol)
   Genes: ERR1022432.contigs.RAST.CDS.5457 or ERR1022432.contigs.RAST.CDS.3633

7. NAD Synthase (Glutamine-Hydrolysing), EC 6.3.5.1
   ATP + Deamino-NAD+ + L-glutamine + H2O → AMP + L-glutamate + H+ + NAD+ + Diphosphate  (cytosol)
   Genes: ERR1022432.contigs.RAST.CDS.5457 or ERR1022432.contigs.RAST.CDS.3633

8. Nicotinate-nucleotide dimethylbenzimidazole phosphoribosyltransferase, EC 2.4.2.21
   5,6-Dimethylbenzimidazole + Nicotinate D-ribonucleotide → N1-(5-Phospho-alpha-D-ribosyl)-5,6-dimethylbenzimidazole + H+ + Nicotinate  (cytosol)
   Genes: ERR1022432.contigs.RAST.CDS.6111 or ERR1022432.contigs.RAST.CDS.5621

9. NAPRTase, EC 2.4.2.11
   H+ + Nicotinate + 5-Phospho-alpha-D-ribose 1-diphosphate → Nicotinate D-ribonucleotide + Diphosphate  (cytosol)
   Genes: ERR1022432.contigs.RAST.CDS.2609 or ERR1022432.contigs.RAST.CDS.4958

10. Nicotinate D-Ribonucleotide Phosphohydrolase, EC 3.1.3.-, 3.1.3.5
   H2O + Nicotinate D-ribonucleotide → Nicotinate D-ribonucleoside + phosphate  (cytosol)
   Genes: ERR1022432.contigs.RAST.CDS.3126 or ERR1022432.contigs.RAST.CDS.5889 or ERR1022432.contigs.RAST.CDS.4095 or ERR1022432.contigs.RAST.CDS.1232 or ERR1022432.contigs.RAST.CDS.3439

11. nucleotide phosphatase, EC 2.4.2.1
   H+ + Nicotinate + alpha-D-Ribose 1-phosphate ⇌ Nicotinate D-ribonucleoside + phosphate  (cytosol)
   Genes: ERR1022432.contigs.RAST.CDS.947 or ERR1022432.contigs.RAST.CDS.6457 or ERR1022432.contigs.RAST.CDS.2617

12. L-aspartate oxidase, EC 1.4.3.16
   L-aspartate + O2 → Hydrogen peroxide + H+ + Iminoaspartate  (cytosol)
   Genes: ERR1022432.contigs.RAST.CDS.4932 or ERR1022432.contigs.RAST.CDS.7044 or ERR1022432.contigs.RAST.CDS.7389

13. NAD Kinase, EC 2.7.1.23
   ATP + NAD+ → ADP + H+ + NADP+  (cytosol)
   Genes: ERR1022432.contigs.RAST.CDS.1704 or ERR1022432.contigs.RAST.CDS.2978

14. NAD kinase (dTTP), EC 2.7.1.23
   dTTP + NAD+ → dTDP + H+ + NADP+  (cytosol)
   Genes: ERR1022432.contigs.RAST.CDS.1704 or ERR1022432.contigs.RAST.CDS.2978

15. Purine-Nucleoside Phosphorylase, EC 2.4.2.-, 2.4.2.1
   phosphate + N-Ribosylnicotinamide ⇌ H+ + Nicotinamide + alpha-D-Ribose 1-phosphate  (cytosol)
   Genes: ERR1022432.contigs.RAST.CDS.947 or ERR1022432.contigs.RAST.CDS.2617 or ERR1022432.contigs.RAST.CDS.6457

16. nicotinamidase, EC 3.5.1.19
   H2O + Nicotinamide → Nicotinate + Ammonium  (cytosol)
   Genes: ERR1022432.contigs.RAST.CDS.6914 or ERR1022432.contigs.RAST.CDS.7071